L-arginine biosynthesis in Xenorhabdus khoisanae

Class: Amino-acid biosynthesis. Proteins placed by automatic annotation (unreviewed entries).

Sub-pathway: L-ornithine from N(2)-acetyl-L-ornithine (linear)
Step 1 of 1: acetylornithine deacetylase (EC 3.5.1.16). Genes: argE (AB204_02065, A0A0J5FX01)
  N(2)-acetyl-L-ornithine + H2O = L-ornithine + acetate [RHEA:15941]

Sub-pathway: N(2)-acetyl-L-ornithine from L-glutamate
Step 1 of 4: amino-acid N-acetyltransferase (EC 2.3.1.1). Genes: argA (AB204_15085, A0A0J5FPV1)
  L-glutamate + acetyl-CoA = N-acetyl-L-glutamate + CoA + H(+) [RHEA:24292]
Step 2 of 4: acetylglutamate kinase (EC 2.7.2.8). Genes: argB (AB204_02055, A0A0J5FXR4)
  N-acetyl-L-glutamate + ATP = N-acetyl-L-glutamyl 5-phosphate + ADP [RHEA:14629]
Step 3 of 4: N-acetyl-gamma-glutamyl-phosphate reductase (EC 1.2.1.38). Genes: argC (AB204_02060, A0A0J5FX22)
  N-acetyl-L-glutamate 5-semialdehyde + phosphate + NADP(+) = N-acetyl-L-glutamyl 5-phosphate + NADPH + H(+) [RHEA:21588]
Step 4 of 4: acetylornithine transaminase (EC 2.6.1.11); succinyldiaminopimelate transaminase (EC 2.6.1.17). Genes: argD (AB204_19440, A0A0J5FMK4), argD (AB204_16280, A0A0J5ILM4)
  N(2)-acetyl-L-ornithine + 2-oxoglutarate = N-acetyl-L-glutamate 5-semialdehyde + L-glutamate [RHEA:18049]
  N-succinyl-(2S,6S)-2,6-diaminopimelate + 2-oxoglutarate = (S)-2-succinylamino-6-oxoheptanedioate + L-glutamate [RHEA:11960]

Sub-pathway: carbamoyl phosphate from bicarbonate
Step 1 of 1: carbamoyl-phosphate synthase (glutamine-hydrolyzing) (EC 6.3.5.5). Genes: carA (AB204_00755, A0A0J5IV91)
  hydrogencarbonate + L-glutamine + 2 ATP + H2O = carbamoyl phosphate + L-glutamate + 2 ADP + phosphate + 2 H(+) [RHEA:18633]
  L-glutamine + H2O = L-glutamate + NH4(+) [RHEA:15889]
Step 1 of 1: carbamoyl-phosphate synthase (glutamine-hydrolyzing) (EC 6.3.5.5); carbamoyl-phosphate synthase (ammonia) (EC 6.3.4.16). Genes: carB (AB204_00760, A0A0J5FY10)
  hydrogencarbonate + L-glutamine + 2 ATP + H2O = carbamoyl phosphate + L-glutamate + 2 ADP + phosphate + 2 H(+) [RHEA:18633]
  hydrogencarbonate + NH4(+) + 2 ATP = carbamoyl phosphate + 2 ADP + phosphate + 2 H(+) [RHEA:18029]

Sub-pathway: L-arginine from L-ornithine and carbamoyl phosphate
Step 2 of 3: argininosuccinate synthase (EC 6.3.4.5). Genes: argG (AB204_02050, A0A0J5FX04)
  L-citrulline + L-aspartate + ATP = 2-(N(omega)-L-arginino)succinate + AMP + diphosphate + H(+) [RHEA:10932]
Step 3 of 3: argininosuccinate lyase (EC 4.3.2.1). Genes: argH (AB204_07000, A0A0J5FUH2), argH (AB204_02045, A0A0J5IU96)
  2-(N(omega)-L-arginino)succinate = fumarate + L-arginine [RHEA:24020]

Not placed at a step:
Other members. Genes: argR (AB204_05630, A0A0J5FV73), AB204_07010 (A0A0J5IRI3)
